Organism: Zea mays
Source: MapMan bin assignment (PLAZA 5.0)

Genes assigned to this bin (1):
- LOC100280665 (methylcrotonoyl-CoA carboxylase subunit alpha)

MapMan bin: Amino acid metabolism > degradation > branched-chain amino acid > leucine > methylcrotonoyl-CoA carboxylase heterodimer > subunit alpha
Identifier: 4.2.7.5.1.1
Parent bin: Amino acid metabolism > degradation > branched-chain amino acid > leucine > methylcrotonoyl-CoA carboxylase heterodimer
